ORGLA09G0166700 targets (part 10 of 13)
Oryza glaberrima, PlantRegMap

Genes with the motif in their promoter, continued:
ORGLA06G0184300, ORGLA06G0184500, ORGLA06G0184600, ORGLA06G0184700, ORGLA06G0184800, ORGLA06G0185100, ORGLA06G0185200, ORGLA06G0185700, ORGLA06G0185900, ORGLA06G0186000, ORGLA06G0186100, ORGLA06G0186200, ORGLA06G0186300, ORGLA06G0186600, ORGLA06G0186800, ORGLA06G0187000, ORGLA06G0187100, ORGLA06G0187200, ORGLA06G0187400, ORGLA06G0187700, ORGLA06G0187800, ORGLA06G0187900, ORGLA06G0188100, ORGLA06G0188300, ORGLA06G0188400,
ORGLA06G0188600, ORGLA06G0188700, ORGLA06G0189000, ORGLA06G0189600, ORGLA06G0189700, ORGLA06G0189800, ORGLA06G0189900, ORGLA06G0190000, ORGLA06G0190100, ORGLA06G0190300, ORGLA06G0190400, ORGLA06G0190600, ORGLA06G0190700, ORGLA06G0190800, ORGLA06G0191400, ORGLA06G0191500, ORGLA06G0191600, ORGLA06G0191700, ORGLA06G0192200, ORGLA06G0192300, ORGLA06G0192400, ORGLA06G0192500, ORGLA06G0192600, ORGLA06G0192700, ORGLA06G0192900,
ORGLA06G0193000, ORGLA06G0193100, ORGLA06G0193200, ORGLA06G0193300, ORGLA06G0193500, ORGLA06G0194000, ORGLA06G0194300, ORGLA06G0194500, ORGLA06G0194700, ORGLA06G0194800, ORGLA06G0195100, ORGLA06G0195300, ORGLA06G0195400, ORGLA06G0195500, ORGLA06G0195600, ORGLA06G0195700, ORGLA06G0196100, ORGLA06G0196200, ORGLA06G0196500, ORGLA06G0196600, ORGLA06G0196800, ORGLA06G0196900, ORGLA06G0197000, ORGLA06G0197100, ORGLA06G0197300,
ORGLA06G0197400, ORGLA06G0197500, ORGLA06G0197600, ORGLA06G0198000, ORGLA06G0198100, ORGLA06G0198200, ORGLA06G0198700, ORGLA06G0199400, ORGLA06G0199500, ORGLA06G0199600, ORGLA06G0199900, ORGLA06G0200100, ORGLA06G0200300, ORGLA06G0200400, ORGLA06G0200500, ORGLA06G0200600, ORGLA06G0200700, ORGLA06G0200900, ORGLA06G0201000, ORGLA06G0201200, ORGLA06G0201500, ORGLA06G0201600, ORGLA06G0201800, ORGLA06G0201900, ORGLA06G0202000,
ORGLA06G0202100, ORGLA06G0202200, ORGLA06G0202300, ORGLA06G0202400, ORGLA06G0202700, ORGLA06G0203500, ORGLA06G0203900, ORGLA06G0204000, ORGLA06G0204200, ORGLA06G0204600, ORGLA06G0204800, ORGLA06G0204900, ORGLA06G0205100, ORGLA06G0205200, ORGLA06G0205300, ORGLA06G0205400, ORGLA06G0205500, ORGLA06G0205700, ORGLA06G0206300, ORGLA06G0207500, ORGLA06G0207600, ORGLA06G0207700, ORGLA06G0208000, ORGLA06G0208900, ORGLA06G0209000,
ORGLA06G0209100, ORGLA06G0209400, ORGLA06G0209600, ORGLA06G0209700, ORGLA06G0209800, ORGLA06G0210000, ORGLA06G0210300, ORGLA06G0210500, ORGLA06G0210700, ORGLA06G0210800, ORGLA06G0211000, ORGLA06G0211200, ORGLA06G0211300, ORGLA06G0211700, ORGLA06G0212000, ORGLA06G0212100, ORGLA06G0212200, ORGLA06G0212300, ORGLA06G0213100, ORGLA06G0213600, ORGLA06G0214200, ORGLA06G0214300, ORGLA06G0214500, ORGLA06G0214800, ORGLA06G0214900,
ORGLA06G0215000, ORGLA06G0215100, ORGLA06G0215300, ORGLA06G0215500, ORGLA06G0215600, ORGLA06G0215900, ORGLA06G0216000, ORGLA06G0216100, ORGLA06G0216500, ORGLA06G0216700, ORGLA06G0216800, ORGLA06G0216900, ORGLA06G0217100, ORGLA06G0217200, ORGLA06G0217300, ORGLA06G0217400, ORGLA06G0217600, ORGLA06G0217700, ORGLA06G0218000, ORGLA06G0218300, ORGLA06G0218600, ORGLA06G0218700, ORGLA06G0219000, ORGLA06G0219100, ORGLA06G0219500,
ORGLA06G0219700, ORGLA06G0219800, ORGLA06G0220000, ORGLA06G0220200, ORGLA06G0220500, ORGLA06G0220700, ORGLA06G0220800, ORGLA06G0221200, ORGLA06G0221500, ORGLA06G0221700, ORGLA06G0221800, ORGLA06G0221900, ORGLA06G0222000, ORGLA06G0222100, ORGLA06G0222200, ORGLA06G0222400, ORGLA06G0222500, ORGLA06G0222800, ORGLA06G0222900, ORGLA06G0223000, ORGLA06G0223400, ORGLA06G0223600, ORGLA06G0223700, ORGLA06G0223800, ORGLA06G0223900,
ORGLA06G0224000, ORGLA06G0224200, ORGLA06G0224400, ORGLA06G0225000, ORGLA06G0225200, ORGLA06G0225700, ORGLA06G0225900, ORGLA06G0226000, ORGLA06G0226100, ORGLA06G0226200, ORGLA06G0226300, ORGLA06G0226400, ORGLA06G0226500, ORGLA06G0226600, ORGLA06G0226700, ORGLA06G0226900, ORGLA06G0227000, ORGLA06G0227100, ORGLA06G0227300, ORGLA06G0227400, ORGLA06G0227500, ORGLA06G0227600, ORGLA06G0227700, ORGLA06G0228000, ORGLA06G0228100,
ORGLA06G0228300, ORGLA06G0228400, ORGLA06G0228500, ORGLA06G0228600, ORGLA06G0228700, ORGLA06G0228900, ORGLA06G0229000, ORGLA06G0229100, ORGLA06G0229400, ORGLA06G0229500, ORGLA06G0229600, ORGLA06G0229700, ORGLA06G0230100, ORGLA06G0230200, ORGLA06G0230300, ORGLA06G0230400, ORGLA06G0230600, ORGLA06G0230800, ORGLA06G0231000, ORGLA06G0231100, ORGLA06G0231500, ORGLA06G0231600, ORGLA06G0231700, ORGLA06G0231800, ORGLA06G0232100,
ORGLA06G0232400, ORGLA06G0232500, ORGLA06G0232600, ORGLA06G0232900, ORGLA06G0233000, ORGLA06G0233500, ORGLA06G0233700, ORGLA06G0233900, ORGLA06G0234000, ORGLA06G0234400, ORGLA06G0234500, ORGLA06G0234600, ORGLA06G0235000, ORGLA06G0235100, ORGLA06G0235200, ORGLA06G0235400, ORGLA06G0235500, ORGLA06G0235800, ORGLA06G0236100, ORGLA06G0236200, ORGLA06G0236400, ORGLA06G0236500, ORGLA06G0236600, ORGLA06G0236700, ORGLA06G0236800,
ORGLA06G0237500, ORGLA06G0237700, ORGLA06G0238200, ORGLA06G0238300, ORGLA06G0238500, ORGLA06G0238600, ORGLA06G0238700, ORGLA06G0239100, ORGLA06G0239400, ORGLA06G0239500, ORGLA06G0239600, ORGLA06G0240700, ORGLA06G0240900, ORGLA06G0241100, ORGLA06G0241500, ORGLA06G0242200, ORGLA06G0242300, ORGLA06G0242800, ORGLA06G0243000, ORGLA06G0243100, ORGLA06G0243700, ORGLA06G0243800, ORGLA06G0243900, ORGLA06G0244800, ORGLA06G0244900,
ORGLA06G0245500, ORGLA06G0245900, ORGLA06G0246100, ORGLA06G0246300, ORGLA06G0247400, ORGLA06G0247800, ORGLA06G0248000, ORGLA06G0249300, ORGLA06G0249600, ORGLA06G0250200, ORGLA06G0250300, ORGLA06G0250500, ORGLA06G0251100, ORGLA06G0251600, ORGLA06G0251700, ORGLA06G0251800, ORGLA06G0252000, ORGLA06G0252400, ORGLA06G0252900, ORGLA06G0253000, ORGLA06G0253200, ORGLA06G0253400, ORGLA06G0254000, ORGLA06G0254400, ORGLA06G0254900,
ORGLA06G0255200, ORGLA06G0255600, ORGLA06G0255900, ORGLA06G0256200, ORGLA06G0256500, ORGLA06G0257000, ORGLA06G0257400, ORGLA06G0257500, ORGLA06G0257600, ORGLA06G0258000, ORGLA06G0261500, ORGLA06G0264100, ORGLA06G0264300, ORGLA06G0264700, ORGLA06G0264800, ORGLA06G0265200, ORGLA06G0265300, ORGLA06G0265400, ORGLA06G0265500, ORGLA06G0265600, ORGLA06G0265700, ORGLA06G0265800, ORGLA06G0272200, ORGLA06G0272500, ORGLA06G0272700,
ORGLA06G0272900, ORGLA06G0273100, ORGLA06G0273500, ORGLA06G0273900, ORGLA06G0274500, ORGLA06G0274700, ORGLA06G0274800, ORGLA06G0275900, ORGLA06G0276500, ORGLA06G0276800, ORGLA06G0277200, ORGLA06G0277300, ORGLA06G0277400, ORGLA06G0277800, ORGLA06G0278000, ORGLA06G0278200, ORGLA06G0278800, ORGLA06G0278900, ORGLA06G0279200, ORGLA06G0280100, ORGLA06G0280500, ORGLA06G0281400, ORGLA06G0281600, ORGLA06G0281700, ORGLA06G0281800,
ORGLA06G0281900, ORGLA06G0282100, ORGLA06G0282200, ORGLA06G0282300, ORGLA06G0282400, ORGLA06G0282900, ORGLA06G0283200, ORGLA06G0283400, ORGLA06G0284400, ORGLA06G0284500, ORGLA06G0284800, ORGLA06G0285800, ORGLA06G0285900, ORGLA06G0286100, ORGLA06G0286200, ORGLA06G0286300, ORGLA06G0286500, ORGLA06G0286600, ORGLA06G0286700, ORGLA06G0286800, ORGLA06G0286900, ORGLA06G0287000, ORGLA06G0287200, ORGLA06G0287300, ORGLA06G0287400,
ORGLA06G0288000, ORGLA06G0288100, ORGLA06G0288200, ORGLA06G0288800, ORGLA06G0288900, ORGLA06G0289000, ORGLA06G0289200, ORGLA06G0289300, ORGLA06G0289900, ORGLA06G0290000, ORGLA06G0290100, ORGLA06G0290300, ORGLA06G0291300, ORGLA06G0291500, ORGLA06G0291900, ORGLA06G0292100, ORGLA06G0292200, ORGLA06G0292400, ORGLA06G0292600, ORGLA06G0293000, ORGLA06G0293700, ORGLA06G0293800, ORGLA06G0293900, ORGLA06G0294000, ORGLA06G0294300,
ORGLA06G0294600, ORGLA06G0294700, ORGLA06G0294800, ORGLA06G0294900, ORGLA06G0295100, ORGLA06G0295300, ORGLA06G0295600, ORGLA06G0296100, ORGLA06G0296600, ORGLA06G0296800, ORGLA06G0297100, ORGLA06G0297400, ORGLA06G0297600, ORGLA06G0297800, ORGLA06G0298000, ORGLA06G0298400, ORGLA06G0298600, ORGLA06G0299000, ORGLA06G0300500, ORGLA06G0300800, ORGLA06G0301000, ORGLA06G0302100, ORGLA07G0000100, ORGLA07G0000200, ORGLA07G0000300,
ORGLA07G0000400, ORGLA07G0000700, ORGLA07G0000900, ORGLA07G0001100, ORGLA07G0001200, ORGLA07G0001300, ORGLA07G0001500, ORGLA07G0001600, ORGLA07G0001800, ORGLA07G0002400, ORGLA07G0002600, ORGLA07G0003000, ORGLA07G0003200, ORGLA07G0003300, ORGLA07G0003500, ORGLA07G0003600, ORGLA07G0004100, ORGLA07G0004300, ORGLA07G0004600, ORGLA07G0004800, ORGLA07G0004900, ORGLA07G0005100, ORGLA07G0005400, ORGLA07G0005600, ORGLA07G0005700,
ORGLA07G0005800, ORGLA07G0006000, ORGLA07G0006200, ORGLA07G0006400, ORGLA07G0006500, ORGLA07G0006600, ORGLA07G0006900, ORGLA07G0007400, ORGLA07G0007500, ORGLA07G0007600, ORGLA07G0007800, ORGLA07G0008300, ORGLA07G0008400, ORGLA07G0008500, ORGLA07G0008600, ORGLA07G0008700, ORGLA07G0009000, ORGLA07G0009100, ORGLA07G0009400, ORGLA07G0009600, ORGLA07G0009700, ORGLA07G0010700, ORGLA07G0011400, ORGLA07G0011600, ORGLA07G0011700,
ORGLA07G0011800, ORGLA07G0011900, ORGLA07G0012000, ORGLA07G0012200, ORGLA07G0012700, ORGLA07G0013300, ORGLA07G0014900, ORGLA07G0015000, ORGLA07G0015100, ORGLA07G0015200, ORGLA07G0015600, ORGLA07G0015800, ORGLA07G0015900, ORGLA07G0016300, ORGLA07G0016400, ORGLA07G0016500, ORGLA07G0016600, ORGLA07G0016700, ORGLA07G0016800, ORGLA07G0016900, ORGLA07G0017000, ORGLA07G0017100, ORGLA07G0017200, ORGLA07G0017300, ORGLA07G0019300,
ORGLA07G0019500, ORGLA07G0019600, ORGLA07G0019700, ORGLA07G0019900, ORGLA07G0020000, ORGLA07G0020100, ORGLA07G0020400, ORGLA07G0020500, ORGLA07G0020600, ORGLA07G0020800, ORGLA07G0021100, ORGLA07G0021300, ORGLA07G0021500, ORGLA07G0021600, ORGLA07G0021700, ORGLA07G0021800, ORGLA07G0022300, ORGLA07G0023300, ORGLA07G0023400, ORGLA07G0023500, ORGLA07G0023600, ORGLA07G0023900, ORGLA07G0024000, ORGLA07G0024200, ORGLA07G0024300,
ORGLA07G0024400, ORGLA07G0024500, ORGLA07G0024600, ORGLA07G0024800, ORGLA07G0025000, ORGLA07G0025100, ORGLA07G0025300, ORGLA07G0025700, ORGLA07G0025800, ORGLA07G0026400, ORGLA07G0027000, ORGLA07G0027200, ORGLA07G0027300, ORGLA07G0027400, ORGLA07G0027500, ORGLA07G0027600, ORGLA07G0027800, ORGLA07G0027900, ORGLA07G0028300, ORGLA07G0028400, ORGLA07G0028500, ORGLA07G0028700, ORGLA07G0028800, ORGLA07G0028900, ORGLA07G0029500,
ORGLA07G0029600, ORGLA07G0029700, ORGLA07G0029900, ORGLA07G0030000, ORGLA07G0030100, ORGLA07G0030200, ORGLA07G0030500, ORGLA07G0030700, ORGLA07G0030800, ORGLA07G0030900, ORGLA07G0031300, ORGLA07G0031500, ORGLA07G0031600, ORGLA07G0031700, ORGLA07G0032000, ORGLA07G0032200, ORGLA07G0032300, ORGLA07G0032400, ORGLA07G0032600, ORGLA07G0032700, ORGLA07G0032800, ORGLA07G0032900, ORGLA07G0033000, ORGLA07G0033200, ORGLA07G0033300,
ORGLA07G0033400, ORGLA07G0033500, ORGLA07G0033600, ORGLA07G0033700, ORGLA07G0033800, ORGLA07G0034000, ORGLA07G0034300, ORGLA07G0034500, ORGLA07G0034600, ORGLA07G0034800, ORGLA07G0034900, ORGLA07G0035000, ORGLA07G0035100, ORGLA07G0035300, ORGLA07G0035400, ORGLA07G0035500, ORGLA07G0035800, ORGLA07G0035900, ORGLA07G0036000, ORGLA07G0036500, ORGLA07G0036700, ORGLA07G0036900, ORGLA07G0037000, ORGLA07G0037200, ORGLA07G0037500,
ORGLA07G0037600, ORGLA07G0037700, ORGLA07G0037800, ORGLA07G0037900, ORGLA07G0038000, ORGLA07G0038200, ORGLA07G0038300, ORGLA07G0038500, ORGLA07G0038600, ORGLA07G0038800, ORGLA07G0038900, ORGLA07G0039000, ORGLA07G0039300, ORGLA07G0039400, ORGLA07G0039600, ORGLA07G0039700, ORGLA07G0040000, ORGLA07G0040100, ORGLA07G0040200, ORGLA07G0040300, ORGLA07G0040400, ORGLA07G0040500, ORGLA07G0040700, ORGLA07G0041000, ORGLA07G0041100,
ORGLA07G0041200, ORGLA07G0041300, ORGLA07G0041400, ORGLA07G0041600, ORGLA07G0041700, ORGLA07G0041900, ORGLA07G0042100, ORGLA07G0042200, ORGLA07G0042300, ORGLA07G0042500, ORGLA07G0042600, ORGLA07G0042700, ORGLA07G0042800, ORGLA07G0042900, ORGLA07G0043100, ORGLA07G0043300, ORGLA07G0043500, ORGLA07G0043600, ORGLA07G0043700, ORGLA07G0043800, ORGLA07G0044000, ORGLA07G0044100, ORGLA07G0044200, ORGLA07G0044300, ORGLA07G0044400,
ORGLA07G0044500, ORGLA07G0044800, ORGLA07G0045100, ORGLA07G0045600, ORGLA07G0046300, ORGLA07G0046400, ORGLA07G0046500, ORGLA07G0047000, ORGLA07G0047100, ORGLA07G0047400, ORGLA07G0047500, ORGLA07G0047600, ORGLA07G0047700, ORGLA07G0047800, ORGLA07G0047900, ORGLA07G0048000, ORGLA07G0048200, ORGLA07G0048300, ORGLA07G0048600, ORGLA07G0048800, ORGLA07G0048900, ORGLA07G0049100, ORGLA07G0049200, ORGLA07G0049300, ORGLA07G0049400,
ORGLA07G0049600, ORGLA07G0049900, ORGLA07G0050100, ORGLA07G0050400, ORGLA07G0050500, ORGLA07G0050600, ORGLA07G0050800, ORGLA07G0050900, ORGLA07G0051400, ORGLA07G0051500, ORGLA07G0051600, ORGLA07G0051700, ORGLA07G0051900, ORGLA07G0052100, ORGLA07G0052200, ORGLA07G0052300, ORGLA07G0052400, ORGLA07G0052500, ORGLA07G0052600, ORGLA07G0052700, ORGLA07G0053100, ORGLA07G0053200, ORGLA07G0053300, ORGLA07G0053500, ORGLA07G0053600,
ORGLA07G0053800, ORGLA07G0054200, ORGLA07G0054300, ORGLA07G0054400, ORGLA07G0054600, ORGLA07G0054700, ORGLA07G0054800, ORGLA07G0054900, ORGLA07G0055000, ORGLA07G0055300, ORGLA07G0055600, ORGLA07G0055700, ORGLA07G0055800, ORGLA07G0055900, ORGLA07G0056000, ORGLA07G0056400, ORGLA07G0056500, ORGLA07G0056600, ORGLA07G0056700, ORGLA07G0056900, ORGLA07G0057400, ORGLA07G0057600, ORGLA07G0057900, ORGLA07G0058300, ORGLA07G0058500,
ORGLA07G0059000, ORGLA07G0059400, ORGLA07G0059700, ORGLA07G0059800, ORGLA07G0060100, ORGLA07G0060300, ORGLA07G0060400, ORGLA07G0060500, ORGLA07G0060900, ORGLA07G0061400, ORGLA07G0061600, ORGLA07G0061700, ORGLA07G0062400, ORGLA07G0062700, ORGLA07G0063000, ORGLA07G0063100, ORGLA07G0063200, ORGLA07G0063400, ORGLA07G0063700, ORGLA07G0063900, ORGLA07G0064200, ORGLA07G0064300, ORGLA07G0064400, ORGLA07G0064800, ORGLA07G0064900,
ORGLA07G0065000, ORGLA07G0065200, ORGLA07G0065600, ORGLA07G0066400, ORGLA07G0066500, ORGLA07G0066600, ORGLA07G0066700, ORGLA07G0066800, ORGLA07G0066900, ORGLA07G0067000, ORGLA07G0067200, ORGLA07G0067300, ORGLA07G0067500, ORGLA07G0067600, ORGLA07G0067700, ORGLA07G0067800, ORGLA07G0067900, ORGLA07G0068300, ORGLA07G0068600, ORGLA07G0068900, ORGLA07G0069100, ORGLA07G0069300, ORGLA07G0070000, ORGLA07G0070500, ORGLA07G0070700,
ORGLA07G0070800, ORGLA07G0070900, ORGLA07G0071000, ORGLA07G0071100, ORGLA07G0071200, ORGLA07G0071400, ORGLA07G0071500, ORGLA07G0072100, ORGLA07G0072200, ORGLA07G0072300, ORGLA07G0072400, ORGLA07G0072500, ORGLA07G0072600, ORGLA07G0072700, ORGLA07G0072900, ORGLA07G0073300, ORGLA07G0073400, ORGLA07G0073500, ORGLA07G0073700, ORGLA07G0073800, ORGLA07G0074000, ORGLA07G0074300, ORGLA07G0074400, ORGLA07G0074600, ORGLA07G0074800,
ORGLA07G0074900, ORGLA07G0075000, ORGLA07G0075200, ORGLA07G0075300, ORGLA07G0075400, ORGLA07G0075600, ORGLA07G0075700, ORGLA07G0076100, ORGLA07G0076400, ORGLA07G0076600, ORGLA07G0076700, ORGLA07G0077200, ORGLA07G0077400, ORGLA07G0078100, ORGLA07G0078800, ORGLA07G0078900, ORGLA07G0079000, ORGLA07G0079100, ORGLA07G0079200, ORGLA07G0079300, ORGLA07G0079400, ORGLA07G0079800, ORGLA07G0079900, ORGLA07G0080000, ORGLA07G0080100,
ORGLA07G0080300, ORGLA07G0080700, ORGLA07G0080800, ORGLA07G0081500, ORGLA07G0081800, ORGLA07G0082400, ORGLA07G0082600, ORGLA07G0082700, ORGLA07G0083600, ORGLA07G0083800, ORGLA07G0084200, ORGLA07G0084500, ORGLA07G0084800, ORGLA07G0084900, ORGLA07G0085200, ORGLA07G0085300, ORGLA07G0085400, ORGLA07G0085600, ORGLA07G0085900, ORGLA07G0086000, ORGLA07G0086200, ORGLA07G0086500, ORGLA07G0086600, ORGLA07G0086900, ORGLA07G0087000,
ORGLA07G0087400, ORGLA07G0087700, ORGLA07G0087800, ORGLA07G0088000, ORGLA07G0088300, ORGLA07G0088400, ORGLA07G0088600, ORGLA07G0089400, ORGLA07G0089500, ORGLA07G0089800, ORGLA07G0090200, ORGLA07G0090300, ORGLA07G0091100, ORGLA07G0091200, ORGLA07G0091500, ORGLA07G0091600, ORGLA07G0092100, ORGLA07G0092400, ORGLA07G0092500, ORGLA07G0092700, ORGLA07G0092900, ORGLA07G0093000, ORGLA07G0093100, ORGLA07G0093500, ORGLA07G0093700,
ORGLA07G0093900, ORGLA07G0094100, ORGLA07G0094200, ORGLA07G0095100, ORGLA07G0095200, ORGLA07G0095300, ORGLA07G0095400, ORGLA07G0095600, ORGLA07G0095700, ORGLA07G0096000, ORGLA07G0096500, ORGLA07G0096700, ORGLA07G0096800, ORGLA07G0096900, ORGLA07G0097000, ORGLA07G0097500, ORGLA07G0097600, ORGLA07G0097900, ORGLA07G0098000, ORGLA07G0098100, ORGLA07G0098300, ORGLA07G0099000, ORGLA07G0099300, ORGLA07G0099400, ORGLA07G0099600,
ORGLA07G0099700, ORGLA07G0100200, ORGLA07G0100300, ORGLA07G0100400, ORGLA07G0100900, ORGLA07G0101000, ORGLA07G0101200, ORGLA07G0101300, ORGLA07G0101900, ORGLA07G0102000, ORGLA07G0102200, ORGLA07G0102300, ORGLA07G0102400, ORGLA07G0102700, ORGLA07G0103000, ORGLA07G0103300, ORGLA07G0103400, ORGLA07G0103500, ORGLA07G0103600, ORGLA07G0103900, ORGLA07G0104200, ORGLA07G0104400, ORGLA07G0105100, ORGLA07G0105300, ORGLA07G0105400,
ORGLA07G0105600, ORGLA07G0106000, ORGLA07G0106400, ORGLA07G0107000, ORGLA07G0107300, ORGLA07G0107700, ORGLA07G0107900, ORGLA07G0108000, ORGLA07G0109200, ORGLA07G0109700, ORGLA07G0109800, ORGLA07G0110000, ORGLA07G0110200, ORGLA07G0110300, ORGLA07G0110400, ORGLA07G0110600, ORGLA07G0110700, ORGLA07G0110900, ORGLA07G0111400, ORGLA07G0112200, ORGLA07G0112300, ORGLA07G0112400, ORGLA07G0112600, ORGLA07G0112900, ORGLA07G0113200,
ORGLA07G0113500, ORGLA07G0113800, ORGLA07G0114100, ORGLA07G0114300, ORGLA07G0114800, ORGLA07G0115000, ORGLA07G0115100, ORGLA07G0115200, ORGLA07G0115400, ORGLA07G0115500, ORGLA07G0115600, ORGLA07G0115700, ORGLA07G0115800, ORGLA07G0116300, ORGLA07G0116700, ORGLA07G0116800, ORGLA07G0117000, ORGLA07G0117100, ORGLA07G0117300, ORGLA07G0117400, ORGLA07G0117500, ORGLA07G0117600, ORGLA07G0117700, ORGLA07G0118000, ORGLA07G0118200,
ORGLA07G0118400, ORGLA07G0118500, ORGLA07G0118600, ORGLA07G0118800, ORGLA07G0118900, ORGLA07G0119000, ORGLA07G0119400, ORGLA07G0119700, ORGLA07G0119900, ORGLA07G0120000, ORGLA07G0120600, ORGLA07G0120800, ORGLA07G0120900, ORGLA07G0121400, ORGLA07G0121600, ORGLA07G0121800, ORGLA07G0121900, ORGLA07G0122100, ORGLA07G0122400, ORGLA07G0122500, ORGLA07G0122900, ORGLA07G0123000, ORGLA07G0123200, ORGLA07G0123500, ORGLA07G0123600,
ORGLA07G0123800, ORGLA07G0123900, ORGLA07G0124100, ORGLA07G0124200, ORGLA07G0124300, ORGLA07G0124700, ORGLA07G0124800, ORGLA07G0124900, ORGLA07G0125100, ORGLA07G0125200, ORGLA07G0125600, ORGLA07G0125800, ORGLA07G0125900, ORGLA07G0126300, ORGLA07G0126500, ORGLA07G0127200, ORGLA07G0127600, ORGLA07G0127700, ORGLA07G0128100, ORGLA07G0128200, ORGLA07G0128300, ORGLA07G0128400, ORGLA07G0128600, ORGLA07G0128800, ORGLA07G0129000,
ORGLA07G0129200, ORGLA07G0129800, ORGLA07G0129900, ORGLA07G0130300, ORGLA07G0130400, ORGLA07G0130500, ORGLA07G0130600, ORGLA07G0130800, ORGLA07G0130900, ORGLA07G0131000, ORGLA07G0131100, ORGLA07G0131200, ORGLA07G0131300, ORGLA07G0131400, ORGLA07G0131500, ORGLA07G0131700, ORGLA07G0131800, ORGLA07G0132100, ORGLA07G0132300, ORGLA07G0132400, ORGLA07G0132500, ORGLA07G0132600, ORGLA07G0132700, ORGLA07G0132800, ORGLA07G0132900,
ORGLA07G0133000, ORGLA07G0133100, ORGLA07G0133200, ORGLA07G0133300, ORGLA07G0133600, ORGLA07G0134000, ORGLA07G0134100, ORGLA07G0134200, ORGLA07G0134300, ORGLA07G0134400, ORGLA07G0134600, ORGLA07G0135200, ORGLA07G0135800, ORGLA07G0135900, ORGLA07G0136000, ORGLA07G0136100, ORGLA07G0137000, ORGLA07G0137100, ORGLA07G0137300, ORGLA07G0137500, ORGLA07G0137700, ORGLA07G0137900, ORGLA07G0138400, ORGLA07G0139700, ORGLA07G0139900,
ORGLA07G0140400, ORGLA07G0140500, ORGLA07G0140700, ORGLA07G0140800, ORGLA07G0141000, ORGLA07G0141300, ORGLA07G0141600, ORGLA07G0141700, ORGLA07G0142100, ORGLA07G0142300, ORGLA07G0142400, ORGLA07G0142700, ORGLA07G0142800, ORGLA07G0142900, ORGLA07G0143000, ORGLA07G0143300, ORGLA07G0143400, ORGLA07G0143500, ORGLA07G0143600, ORGLA07G0143800, ORGLA07G0144000, ORGLA07G0144200, ORGLA07G0144400, ORGLA07G0144600, ORGLA07G0144900,
ORGLA07G0145100, ORGLA07G0145200, ORGLA07G0145300, ORGLA07G0145400, ORGLA07G0145700, ORGLA07G0146100, ORGLA07G0146300, ORGLA07G0146400, ORGLA07G0146700, ORGLA07G0146800, ORGLA07G0146900, ORGLA07G0147000, ORGLA07G0147400, ORGLA07G0147500, ORGLA07G0147700, ORGLA07G0148500, ORGLA07G0148900, ORGLA07G0149000, ORGLA07G0149200, ORGLA07G0149400, ORGLA07G0149500, ORGLA07G0149700, ORGLA07G0149900, ORGLA07G0150000, ORGLA07G0150100,
ORGLA07G0150200, ORGLA07G0150300, ORGLA07G0150600, ORGLA07G0150700, ORGLA07G0151400, ORGLA07G0151600, ORGLA07G0151700, ORGLA07G0151800, ORGLA07G0151900, ORGLA07G0152200, ORGLA07G0152500, ORGLA07G0152700, ORGLA07G0152900, ORGLA07G0153400, ORGLA07G0153700, ORGLA07G0153900, ORGLA07G0154000, ORGLA07G0154100, ORGLA07G0154200, ORGLA07G0154300, ORGLA07G0154400, ORGLA07G0154500, ORGLA07G0154600, ORGLA07G0154800, ORGLA07G0154900,
ORGLA07G0155000, ORGLA07G0155500, ORGLA07G0155600, ORGLA07G0155800, ORGLA07G0155900, ORGLA07G0156200, ORGLA07G0156400, ORGLA07G0156500, ORGLA07G0156600, ORGLA07G0156700, ORGLA07G0156900, ORGLA07G0157000, ORGLA07G0157200, ORGLA07G0157300, ORGLA07G0157600, ORGLA07G0158000, ORGLA07G0158100, ORGLA07G0158200, ORGLA07G0158600, ORGLA07G0158800, ORGLA07G0159000, ORGLA07G0159400, ORGLA07G0159700, ORGLA07G0159900, ORGLA07G0160000,
ORGLA07G0160100, ORGLA07G0160200, ORGLA07G0160300, ORGLA07G0160600, ORGLA07G0160700, ORGLA07G0160900, ORGLA07G0161100, ORGLA07G0161500, ORGLA07G0161600, ORGLA07G0161700, ORGLA07G0161800, ORGLA07G0162100, ORGLA07G0162300, ORGLA07G0162400, ORGLA07G0162600, ORGLA07G0162700, ORGLA07G0162900, ORGLA07G0163200, ORGLA07G0163300, ORGLA07G0163400, ORGLA07G0163900, ORGLA07G0164100, ORGLA07G0164500, ORGLA07G0164600, ORGLA07G0164700,
ORGLA07G0164800, ORGLA07G0164900, ORGLA07G0165000, ORGLA07G0165300, ORGLA07G0165400, ORGLA07G0165500, ORGLA07G0165600, ORGLA07G0165700, ORGLA07G0165800, ORGLA07G0166000, ORGLA07G0166100, ORGLA07G0166200, ORGLA07G0166300, ORGLA07G0166400, ORGLA07G0166700, ORGLA07G0166800, ORGLA07G0167000, ORGLA07G0167200, ORGLA07G0167400, ORGLA07G0167500, ORGLA07G0167600, ORGLA07G0167800, ORGLA07G0168000, ORGLA07G0168300, ORGLA07G0168400,
ORGLA07G0168500, ORGLA07G0168600, ORGLA07G0168700, ORGLA07G0168800, ORGLA07G0168900, ORGLA07G0169000, ORGLA07G0169100, ORGLA07G0169300, ORGLA07G0169400, ORGLA07G0169500, ORGLA07G0169800, ORGLA07G0169900, ORGLA07G0170100, ORGLA07G0170200, ORGLA07G0170300, ORGLA07G0170400, ORGLA07G0170500, ORGLA07G0170600, ORGLA07G0170900, ORGLA07G0171000, ORGLA07G0171400, ORGLA07G0171500, ORGLA07G0171600, ORGLA07G0171800, ORGLA07G0171900,
ORGLA07G0172200, ORGLA07G0172300, ORGLA07G0172400, ORGLA07G0172500, ORGLA07G0172600, ORGLA07G0172900, ORGLA07G0173000, ORGLA07G0173100, ORGLA07G0173400, ORGLA07G0173500, ORGLA07G0173700, ORGLA07G0174100, ORGLA07G0174300, ORGLA07G0174500, ORGLA07G0175100, ORGLA07G0175200, ORGLA07G0175500, ORGLA07G0175600, ORGLA07G0175700, ORGLA07G0175900, ORGLA07G0176000, ORGLA07G0176200, ORGLA07G0176700, ORGLA07G0176800, ORGLA07G0177400,
ORGLA07G0177500, ORGLA07G0177600, ORGLA07G0177700, ORGLA07G0177900, ORGLA07G0178100, ORGLA07G0178200, ORGLA07G0178400, ORGLA07G0178600, ORGLA07G0178700, ORGLA07G0178800, ORGLA07G0179100, ORGLA07G0179200, ORGLA07G0179300, ORGLA07G0179500, ORGLA07G0179700, ORGLA07G0179800, ORGLA07G0179900, ORGLA07G0180000, ORGLA07G0180200, ORGLA07G0180300, ORGLA07G0180400, ORGLA07G0181200, ORGLA07G0181500, ORGLA07G0181700, ORGLA07G0181800,
ORGLA07G0181900, ORGLA07G0182000, ORGLA07G0182100, ORGLA07G0182200, ORGLA07G0182300, ORGLA07G0182400, ORGLA07G0182500, ORGLA07G0182600, ORGLA07G0182700, ORGLA07G0182800, ORGLA07G0183000, ORGLA07G0183100, ORGLA07G0183300, ORGLA07G0183800, ORGLA07G0183900, ORGLA07G0184000, ORGLA07G0184100, ORGLA07G0184600, ORGLA07G0184700, ORGLA07G0184800, ORGLA07G0185000, ORGLA07G0185100, ORGLA07G0185200, ORGLA07G0185300, ORGLA07G0185400,
ORGLA07G0185500, ORGLA07G0185700, ORGLA07G0186000, ORGLA07G0186100, ORGLA07G0186200, ORGLA07G0186400, ORGLA07G0186500, ORGLA07G0186600, ORGLA07G0186900, ORGLA07G0187000, ORGLA07G0187100, ORGLA07G0187200, ORGLA07G0187300, ORGLA07G0187400, ORGLA07G0187600, ORGLA07G0187700, ORGLA07G0188000, ORGLA07G0188100, ORGLA07G0188400, ORGLA07G0188500, ORGLA07G0188600, ORGLA07G0188900, ORGLA07G0189100, ORGLA07G0189200, ORGLA07G0189300,
ORGLA07G0189400, ORGLA07G0189600, ORGLA07G0189700, ORGLA07G0189800, ORGLA07G0189900, ORGLA07G0190000, ORGLA07G0190300, ORGLA07G0190600, ORGLA07G0190700, ORGLA07G0191400, ORGLA07G0191500, ORGLA07G0191600, ORGLA07G0191700, ORGLA07G0191900, ORGLA07G0192100, ORGLA07G0192300, ORGLA07G0192400, ORGLA07G0192600, ORGLA07G0192800, ORGLA07G0193300, ORGLA07G0193400, ORGLA07G0193500, ORGLA07G0193600, ORGLA07G0193700, ORGLA07G0193800,
ORGLA07G0193900, ORGLA07G0194000, ORGLA07G0194100, ORGLA07G0194200, ORGLA07G0194300, ORGLA07G0194400, ORGLA07G0194600, ORGLA07G0194800, ORGLA07G0195000, ORGLA07G0195300, ORGLA07G0195400, ORGLA07G0195600, ORGLA07G0195700, ORGLA07G0196000, ORGLA07G0196100, ORGLA07G0196200, ORGLA07G0196300, ORGLA07G0196600, ORGLA07G0196700, ORGLA07G0196800, ORGLA07G0196900, ORGLA07G0197100, ORGLA07G0197200, ORGLA07G0197400, ORGLA07G0198900,
ORGLA07G0199200, ORGLA07G0199300, ORGLA07G0199600, ORGLA07G0199700, ORGLA07G0199800, ORGLA07G0199900, ORGLA07G0200400, ORGLA07G0200500, ORGLA07G0200600, ORGLA07G0200700, ORGLA07G0200800, ORGLA07G0201000, ORGLA07G0201200, ORGLA07G0201400, ORGLA07G0201500, ORGLA07G0201600, ORGLA07G0201900, ORGLA07G0202300, ORGLA07G0202400, ORGLA07G0202600, ORGLA07G0202800, ORGLA07G0202900, ORGLA07G0203100, ORGLA07G0203400, ORGLA07G0203600,
ORGLA07G0203800, ORGLA07G0204000, ORGLA07G0204300, ORGLA07G0204400, ORGLA07G0204500, ORGLA07G0204700, ORGLA07G0204900, ORGLA07G0205000, ORGLA07G0205300, ORGLA07G0205800, ORGLA07G0206400, ORGLA07G0206500, ORGLA07G0207200, ORGLA07G0207400, ORGLA07G0207500, ORGLA07G0207600, ORGLA07G0207700, ORGLA07G0207800, ORGLA07G0207900, ORGLA07G0208200, ORGLA07G0208400, ORGLA07G0208500, ORGLA07G0208700, ORGLA07G0208900, ORGLA07G0209300,
ORGLA07G0209400, ORGLA07G0209500, ORGLA07G0209800, ORGLA07G0209900, ORGLA07G0210000, ORGLA07G0210100, ORGLA07G0210300, ORGLA07G0210500, ORGLA07G0210700, ORGLA07G0210800, ORGLA07G0211000, ORGLA07G0211100, ORGLA07G0211800, ORGLA07G0211900, ORGLA07G0212000, ORGLA07G0212500, ORGLA07G0213000, ORGLA07G0213200, ORGLA07G0213400, ORGLA07G0213600, ORGLA07G0213800, ORGLA07G0214000, ORGLA07G0214100, ORGLA07G0214500, ORGLA07G0215000,
ORGLA07G0215100, ORGLA07G0215400, ORGLA07G0215600, ORGLA07G0215700, ORGLA07G0216100, ORGLA07G0216200, ORGLA07G0216400, ORGLA07G0216500, ORGLA07G0216600, ORGLA07G0216800, ORGLA07G0216900, ORGLA07G0217000, ORGLA07G0217200, ORGLA07G0217300, ORGLA07G0217400, ORGLA07G0217600, ORGLA07G0217700, ORGLA07G0217900, ORGLA07G0218100, ORGLA07G0218700, ORGLA07G0219000, ORGLA07G0219100, ORGLA07G0219200, ORGLA07G0219400, ORGLA07G0220000
